Lipopolysaccharide Biosynthesis / Recycling in Mycobacterium longobardum DSM 45394
Subsystem of EMBL GEMs Mycobacterium longobardum DSM 45394, a genome-scale metabolic model of Mycobacterium longobardum DSM 45394. It holds 4 reactions.
The model file names no subsystems; reactions are grouped by the subsystem or pathway that their identifiers have in BiGG, VMH, KEGG or MetaCyc, so a group may be only a fragment of its pathway.

- Undecaprenyl phosphate + UDPgalactose -> UMP + Undecaprenyl-diphosphate-galactose in the cytosol. Galactosyltransferase LPS O antigen biosynthesis, no gene assigned.
- DTDP-L-rhamnose + Undecaprenyl-diphosphate-galactose -> DTDP + H+ + Undecaprenyl-diphosphate-galactose-rhamnose in the cytosol. Rhamnosyl transferase LPS O antigen biosynthesis, no gene assigned.
- GDP-D-mannose + Undecaprenyl-diphosphate-galactose-rhamnose -> GDP + H+ + Undecaprenyl-diphosphate-galactose-rhamnose-mannose in the cytosol. Mannosyl transferase LPS O antigen biosynthesis, no gene assigned.
- Undecaprenyl-diphosphate-galactose-rhamnose-mannose + CDP-abequose -> CDP + H+ + Undecaprenyl diphosphate galactose-rhamnose-mannose-abequose in the cytosol. Abequosyl transferase LPS O antigen biosynthesis, no gene assigned.